Sp_008990_hyhf targets (part 1 of 2)
Spinacia oleracea, PlantRegMap

Method: promoter scan with the factor's binding motif, no further support

Genes with the motif in their promoter (2883):
Sp_000100_icuw, Sp_000231z8, Sp_000500_gprt, Sp_001230_nsny, Sp_001251z41, Sp_001530_agau, Sp_001691z63, Sp_001800_annm, Sp_001811z67, Sp_002550_kzsc, Sp_002911z96, Sp_002950_rcud, Sp_003120_eofh, Sp_003670_wtmq, Sp_003950_grpd, Sp_004610_nzst, Sp_005020_gmns, Sp_005331z178, Sp_005331z179, Sp_005331z185, Sp_005331z189, Sp_005331z190, Sp_005331z197, Sp_005331z198, Sp_005331z199,
Sp_005331z200, Sp_005331z201, Sp_005331z203, Sp_005331z210, Sp_005331z212, Sp_005331z216, Sp_005331z218, Sp_005331z220, Sp_005331z221, Sp_005331z225, Sp_005331z228, Sp_005341z229, Sp_005341z231, Sp_005341z233, Sp_005341z235, Sp_005341z239, Sp_005341z252, Sp_005341z253, Sp_005341z254, Sp_005341z256, Sp_005341z263, Sp_005341z266, Sp_005341z269, Sp_005341z270, Sp_005341z271,
Sp_005341z272, Sp_005341z273, Sp_005341z274, Sp_005341z276, Sp_005341z277, Sp_005341z279, Sp_005341z281, Sp_005351z287, Sp_005351z290, Sp_005351z293, Sp_005351z294, Sp_005351z300, Sp_005351z303, Sp_005351z304, Sp_005351z316, Sp_005351z318, Sp_005351z319, Sp_005351z321, Sp_005351z328, Sp_005351z330, Sp_005351z332, Sp_005351z333, Sp_005351z335, Sp_005351z336, Sp_005351z338,
Sp_005351z339, Sp_005351z343, Sp_005351z345, Sp_005351z349, Sp_005351z352, Sp_005351z353, Sp_005351z354, Sp_005351z362, Sp_005351z363, Sp_005351z365, Sp_005351z367, Sp_005351z369, Sp_005351z370, Sp_005351z382, Sp_005351z383, Sp_005450_ptpz, Sp_005650_pwmc, Sp_005710_gmkd, Sp_005850_jrgy, Sp_006060_sazz, Sp_006171z404, Sp_007001z430, Sp_007060_hrpc, Sp_007090_woey, Sp_007280_ztct,
Sp_007341z440, Sp_007370_otgr, Sp_007911z456, Sp_007911z458, Sp_007911z462, Sp_007930_kurt, Sp_008360_mwyy, Sp_008500_nhzm, Sp_008550_pprc, Sp_008930_eryi, Sp_009010_ffsj, Sp_009120_zetc, Sp_009200_nhpg, Sp_009440_zpfg, Sp_009561z505, Sp_009611z507, Sp_009630_qwku, Sp_009741z509, Sp_009790_nari, Sp_009841z511, Sp_010101z526, Sp_010180_udyc, Sp_010191z532, Sp_010210_mdoy, Sp_010630_pnuu,
Sp_010880_magk, Sp_010950_deph, Sp_010970_uhic, Sp_011060_qxui, Sp_011350_afhe, Sp_012151z606, Sp_012151z608, Sp_012420_kmmx, Sp_012430_xduz, Sp_012810_shnr, Sp_012820_yfkh, Sp_012940_ezsp, Sp_013170_tsyo, Sp_013391z654, Sp_013400_qwgu, Sp_013600_ykyx, Sp_013701z666, Sp_013730_tmpz, Sp_013781z670, Sp_014060_iuhk, Sp_014090_tids, Sp_014130_txwx, Sp_014170_npde, Sp_014200_rqga, Sp_014440_dsja,
Sp_014551z695, Sp_014710_uwdh, Sp_015290_inwr, Sp_015410_nafq, Sp_015860_pfny, Sp_015880_yuak, Sp_016030_kxym, Sp_016040_utza, Sp_016100_hgze, Sp_016210_euey, Sp_016271z735, Sp_016611z748, Sp_016710_trks, Sp_016850_zcrq, Sp_017040_jdwf, Sp_017260_muoq, Sp_017350_frjx, Sp_017791z779, Sp_017810_mjfi, Sp_017900_gixk, Sp_018180_stcs, Sp_018360_sjfj, Sp_018510_mgoo, Sp_019050_nanj, Sp_019180_dnff,
Sp_019230_oihr, Sp_019441z832, Sp_019570_mauz, Sp_019720_oekd, Sp_019890_gtps, Sp_020100_pjjj, Sp_020530_msda, Sp_020620_npna, Sp_020950_woqn, Sp_021021z859, Sp_021080_eosg, Sp_021480_jacy, Sp_021750_kuie, Sp_022540_rgei, Sp_022600_xpwu, Sp_022801z896, Sp_022900_gihj, Sp_023600_njpc, Sp_024020_krri, Sp_024400_okqc, Sp_024731z964, Sp_025110_iqaf, Sp_025211z977, Sp_025710_ards, Sp_025910_ndto,
Sp_026420_kkkq, Sp_026650_njzw, Sp_026790_cqrj, Sp_026791z1031, Sp_026860_hitp, Sp_027161z1041, Sp_027270_sgyf, Sp_027430_tqrj, Sp_027490_oqoo, Sp_027510_zjch, Sp_028610_urrz, Sp_028961z1078, Sp_029061z1082, Sp_029120_qdwu, Sp_029470_rqth, Sp_029560_saft, Sp_029810_xuga, Sp_030730_ytxo, Sp_030790_caog, Sp_030930_jumq, Sp_031220_eepi, Sp_031410_prpq, Sp_031710_zgsy, Sp_032030_kpdw, Sp_032381z1177,
Sp_032540_yzdj, Sp_032770_crrz, Sp_032830_rafd, Sp_032910_kezp, Sp_033030_yowf, Sp_033110_oanj, Sp_033500_ihfk, Sp_033550_oqaz, Sp_033660_jsnc, Sp_033891z1239, Sp_034011z1241, Sp_034161z1252, Sp_034161z1254, Sp_034161z1257, Sp_034161z1259, Sp_034161z1263, Sp_034161z1265, Sp_034161z1266, Sp_034161z1267, Sp_034161z1271, Sp_034161z1276, Sp_034161z1277, Sp_034161z1280, Sp_034161z1286, Sp_034161z1289,
Sp_034161z1290, Sp_034161z1292, Sp_034161z1293, Sp_034161z1294, Sp_034161z1295, Sp_034161z1296, Sp_034161z1302, Sp_034161z1303, Sp_034161z1306, Sp_034161z1312, Sp_034161z1316, Sp_034161z1318, Sp_034161z1319, Sp_034161z1322, Sp_034161z1323, Sp_034161z1324, Sp_034161z1326, Sp_034161z1327, Sp_034200_dyys, Sp_035281z1354, Sp_035711z1380, Sp_035820_oykf, Sp_036270_jypc, Sp_036291z1393, Sp_036630_asdp,
Sp_037110_jhxt, Sp_037651z1439, Sp_037940_gmke, Sp_038080_erij, Sp_038110_eqgq, Sp_038150_gmst, Sp_038170_jmqo, Sp_038270_oahp, Sp_038290_xuho, Sp_038340_krtz, Sp_038650_mysj, Sp_038910_uekx, Sp_039250_rwod, Sp_039510_okya, Sp_040130_pjur, Sp_040131z1504, Sp_040150_kxyz, Sp_040280_suma, Sp_040670_sodr, Sp_040830_dnry, Sp_041001z1525, Sp_041030_ouqw, Sp_041091z1527, Sp_041120_iasz, Sp_041240_dnat,
Sp_041480_gfwg, Sp_041630_atjw, Sp_041791z1575, Sp_041980_wkux, Sp_042061z1590, Sp_042210_agke, Sp_042470_zgtq, Sp_042830_ozyn, Sp_042880_ghyg, Sp_043180_ctxq, Sp_043220_mxnh, Sp_043230_qame, Sp_043451z1645, Sp_043460_ship, Sp_043680_jjwy, Sp_043760_gsux, Sp_044600_yius, Sp_044660_yikp, Sp_044661z1681, Sp_044690_xxri, Sp_044911z1691, Sp_045230_quim, Sp_045270_nkod, Sp_045360_oedz, Sp_045470_sewy,
Sp_045540_ymir, Sp_045800_zxen, Sp_045920_ttsr, Sp_046181z1719, Sp_046250_jpyk, Sp_046320_qemh, Sp_046680_nwqq, Sp_046720_mphz, Sp_047310_axgx, Sp_047350_goqz, Sp_047870_duik, Sp_048320_gesn, Sp_049030_mrjg, Sp_049250_qcrm, Sp_049380_gnos, Sp_049671z1812, Sp_049730_dsjn, Sp_049890_rmed, Sp_050090_idgi, Sp_050140_cgny, Sp_050450_wxxk, Sp_050650_radp, Sp_050910_kncz, Sp_051250_hkid, Sp_051310_jogc,
Sp_051400_djno, Sp_051780_hzfq, Sp_051930_hera, Sp_052040_kgya, Sp_052090_haoz, Sp_052231z1897, Sp_052480_wsyg, Sp_052560_pfxw, Sp_052750_rqhp, Sp_053010_ojfd, Sp_053361z1933, Sp_053470_agdp, Sp_053760_rjkf, Sp_054080_ezrh, Sp_054311z1975, Sp_054341z1976, Sp_054381z1977, Sp_054820_cjoo, Sp_054890_rahc, Sp_054900_owqm, Sp_055180_jnzu, Sp_055230_wtkc, Sp_055330_dwsk, Sp_055660_rras, Sp_055860_gess,
Sp_055870_ghue, Sp_056320_edzn, Sp_056540_uaty, Sp_056730_zyeq, Sp_056800_nksd, Sp_057060_uotc, Sp_057140_ohgj, Sp_057280_dzei, Sp_057281z2065, Sp_057350_pmsr, Sp_057770_athh, Sp_058340_owmy, Sp_058350_zitj, Sp_058450_daoo, Sp_059240_piwh, Sp_059520_jikp, Sp_059560_cofd, Sp_059600_jsre, Sp_060440_ipmt, Sp_060770_troq, Sp_060950_eqfe, Sp_061050_htfd, Sp_061230_uedu, Sp_061340_haje, Sp_061590_wdek,
Sp_061790_iuff, Sp_061800_gchx, Sp_061870_dixq, Sp_062200_dpda, Sp_062271z2217, Sp_062280_msqu, Sp_062310_iczy, Sp_062320_achz, Sp_062380_egqt, Sp_062450_shtp, Sp_062770_jsdg, Sp_063010_gqfx, Sp_063050_ujup, Sp_063120_gosg, Sp_063140_zgkh, Sp_063290_hkfr, Sp_063450_zcxn, Sp_063690_ughi, Sp_063810_okes, Sp_064550_ceaj, Sp_064730_oxsk, Sp_064741z2293, Sp_065000_ajgu, Sp_065600_ypga, Sp_065700_esgu,
Sp_065900_gyzi, Sp_065920_ykzm, Sp_066040_znzz, Sp_066240_rqjm, Sp_066541z2350, Sp_066840_mjnm, Sp_066970_zmxi, Sp_067380_wguk, Sp_067790_itun, Sp_067800_anrf, Sp_067931z2374, Sp_068030_nefx, Sp_068070_suto, Sp_068150_xuod, Sp_068260_fhxg, Sp_068470_qojh, Sp_068660_pemi, Sp_069071z2415, Sp_069080_qhkr, Sp_069150_qkwa, Sp_069320_zapz, Sp_069750_onwf, Sp_069831z2432, Sp_069940_xpeh, Sp_069970_emrs,
Sp_070140_cnyr, Sp_070220_gcwx, Sp_070270_zetn, Sp_070410_afae, Sp_070690_ozop, Sp_070880_eqfu, Sp_071101z2472, Sp_071550_ayir, Sp_071631z2500, Sp_071690_nyxs, Sp_071780_hjrg, Sp_071880_metz, Sp_072091z2524, Sp_072101z2525, Sp_072770_xriq, Sp_072850_mxpc, Sp_073191z2562, Sp_073240_zxkt, Sp_073290_nftt, Sp_073620_gpyn, Sp_074080_pkio, Sp_074570_xstq, Sp_074601z2596, Sp_074880_qxcj, Sp_075131z2618,
Sp_075150_cezq, Sp_075261z2629, Sp_075281z2633, Sp_075281z2635, Sp_075281z2641, Sp_075281z2646, Sp_075281z2647, Sp_075360_rgfm, Sp_075680_pzyf, Sp_075900_uufk, Sp_076260_dyus, Sp_076430_rcgi, Sp_076510_ytkf, Sp_076770_zamc, Sp_076780_ijsy, Sp_077001z2677, Sp_077090_sihd, Sp_077191z2683, Sp_077610_eqxc, Sp_077660_zuiz, Sp_077710_wsnm, Sp_078080_mcij, Sp_078130_rjgf, Sp_078220_ttfu, Sp_078270_tddu,
Sp_078311z2707, Sp_078680_zdoz, Sp_079221z2744, Sp_079240_inzw, Sp_079460_twus, Sp_079671z2764, Sp_079771z2769, Sp_080130_rmuy, Sp_080150_xqgz, Sp_080170_gawt, Sp_080210_sqai, Sp_080350_zswx, Sp_080440_xyfo, Sp_080590_ajge, Sp_080740_ftmt, Sp_081390_ngga, Sp_081601z2860, Sp_081601z2862, Sp_081601z2863, Sp_081601z2866, Sp_081601z2867, Sp_081601z2868, Sp_081601z2869, Sp_081601z2874, Sp_081601z2875,
Sp_081650_ucie, Sp_081660_phew, Sp_081740_ncnj, Sp_081870_niky, Sp_082010_jsys, Sp_082250_ptyu, Sp_082251z2903, Sp_082510_cuwe, Sp_082610_fsio, Sp_082910_koog, Sp_083340_zwis, Sp_083371z2931, Sp_083391z2934, Sp_083461z2950, Sp_083461z2965, Sp_083461z2972, Sp_083461z2973, Sp_083510_fzfq, Sp_083590_arnq, Sp_083760_gqey, Sp_083780_hzgz, Sp_084410_usye, Sp_084581z2994, Sp_084640_hzgx, Sp_084741z3000,
Sp_084860_msrg, Sp_084880_gymx, Sp_085090_frof, Sp_085130_iaao, Sp_085480_fpin, Sp_085520_moeu, Sp_085781z3038, Sp_085781z3039, Sp_085781z3040, Sp_085991z3056, Sp_086010_wpnh, Sp_086041z3061, Sp_086080_qptq, Sp_086920_tzzp, Sp_087100_jyhq, Sp_087151z3089, Sp_087280_zxro, Sp_087320_osjm, Sp_088220_wwpy, Sp_088350_spyx, Sp_088351z3118, Sp_088380_sjdj, Sp_088510_fdoz, Sp_088540_cthi, Sp_088680_dhsz,
Sp_088940_ipna, Sp_088950_hqqn, Sp_089270_ftsr, Sp_089410_rmse, Sp_089460_aapt, Sp_089810_hyff, Sp_090271z3177, Sp_090420_phes, Sp_090430_rhtn, Sp_090660_xerf, Sp_090971z3214, Sp_091160_ruoa, Sp_091170_pyqs, Sp_091210_nnor, Sp_091370_hwci, Sp_092311z3265, Sp_092311z3270, Sp_092311z3271, Sp_092311z3278, Sp_092311z3280, Sp_092311z3283, Sp_092311z3286, Sp_092311z3287, Sp_092311z3288, Sp_092311z3289,
Sp_092311z3291, Sp_092671z3309, Sp_093620_imph, Sp_093641z3352, Sp_093700_wwof, Sp_093880_nnsw, Sp_093971z3363, Sp_094170_kdfk, Sp_094270_jera, Sp_094300_dgsf, Sp_094541z3385, Sp_094600_ngrt, Sp_094630_xhhn, Sp_094660_mdnm, Sp_095090_twej, Sp_095610_fqnu, Sp_095900_cyiz, Sp_096330_hwag, Sp_096400_wtuh, Sp_096411z3446, Sp_096720_tgee, Sp_096870_jxdz, Sp_096981z3476, Sp_097051z3490, Sp_097240_mgoi,
Sp_097280_sxre, Sp_098041z3523, Sp_098251z3535, Sp_098360_moop, Sp_098550_xwch, Sp_098671z3559, Sp_098761z3568, Sp_098980_griq, Sp_099050_hcsn, Sp_099370_juto, Sp_100120_hrea, Sp_100200_xhim, Sp_100511z3630, Sp_100530_woqq, Sp_100620_ajry, Sp_100810_chyc, Sp_100850_icij, Sp_101220_cqkg, Sp_101370_qdyw, Sp_101440_zexa, Sp_101480_sqwo, Sp_101950_uymq, Sp_102000_erdw, Sp_102211z3700, Sp_102361z3709,
Sp_102501z3712, Sp_102760_pojo, Sp_103280_mits, Sp_103430_zcmy, Sp_103580_oihw, Sp_103911z3767, Sp_103990_fyze, Sp_104120_otma, Sp_104210_akai, Sp_104240_qrti, Sp_104550_oeqd, Sp_104871z3797, Sp_104900_wwwh, Sp_104970_cemp, Sp_105110_gmsw, Sp_105520_dqoh, Sp_105720_cqux, Sp_106170_fhfr, Sp_106200_pssf, Sp_106961z3872, Sp_107011z3875, Sp_107211z3896, Sp_107211z3897, Sp_107211z3901, Sp_107211z3902,
Sp_107211z3903, Sp_107211z3907, Sp_107211z3908, Sp_107211z3914, Sp_107320_tacc, Sp_107981z3976, Sp_107981z3977, Sp_107981z3984, Sp_107981z3985, Sp_107981z3987, Sp_107981z3988, Sp_107981z3992, Sp_108470_hhjh, Sp_108510_pedc, Sp_108570_tzfj, Sp_108581z4027, Sp_108600_gyrq, Sp_108820_jgjc, Sp_109371z4063, Sp_109371z4065, Sp_109390_yyeg, Sp_109451z4070, Sp_109710_fhsh, Sp_109770_gsnr, Sp_109930_qyzd,
Sp_110440_fumj, Sp_110830_qnkm, Sp_111021z4139, Sp_111021z4140, Sp_111021z4142, Sp_111021z4143, Sp_111021z4144, Sp_111021z4145, Sp_111021z4146, Sp_111021z4148, Sp_111021z4149, Sp_111021z4150, Sp_111021z4151, Sp_111021z4152, Sp_111021z4154, Sp_111021z4163, Sp_111021z4165, Sp_111021z4168, Sp_111021z4171, Sp_111060_ymdp, Sp_111090_giwt, Sp_111330_gtxi, Sp_111340_mopw, Sp_111591z4205, Sp_111660_oyae,
Sp_111700_hsfx, Sp_112280_pyyk, Sp_112400_rahx, Sp_112530_htow, Sp_112560_upqa, Sp_112570_eawc, Sp_112571z4247, Sp_112571z4249, Sp_112571z4250, Sp_112571z4251, Sp_112571z4253, Sp_112571z4254, Sp_112571z4256, Sp_112571z4257, Sp_112571z4258, Sp_112571z4259, Sp_112571z4260, Sp_112571z4263, Sp_112571z4264, Sp_112571z4265, Sp_112571z4266, Sp_112571z4267, Sp_112620_gewu, Sp_112780_jroi, Sp_112900_htfa,
Sp_113331z4305, Sp_113360_otkx, Sp_113720_ihkr, Sp_113730_qgnz, Sp_113750_gcft, Sp_113930_opwh, Sp_114140_xmgj, Sp_114160_oiaw, Sp_114560_dore, Sp_114730_reqy, Sp_114920_omtz, Sp_115100_egpq, Sp_115131z4387, Sp_115410_secy, Sp_115730_uyfu, Sp_115740_aqaa, Sp_116520_ncmy, Sp_116870_yuti, Sp_117060_nimq, Sp_117400_smoi, Sp_117960_tgio, Sp_118020_cnuz, Sp_118291z4509, Sp_118330_asnk, Sp_118370_wtnw,
Sp_118400_rfrr, Sp_118720_doqw, Sp_118761z4516, Sp_118820_acyg, Sp_118960_oopn, Sp_119021z4521, Sp_119210_onaj, Sp_119371z4535, Sp_119560_zfdg, Sp_119561z4544, Sp_119670_aprr, Sp_119751z4556, Sp_119890_qext, Sp_120240_wwkm, Sp_120430_rjeq, Sp_120560_wjhf, Sp_120800_gaum, Sp_121080_thqu, Sp_121150_etdz, Sp_121380_qfgc, Sp_121450_ixur, Sp_121680_dnii, Sp_121830_hdjh, Sp_122080_dorf, Sp_122230_wuut,
Sp_122450_neft, Sp_122580_gdxx, Sp_122701z4659, Sp_122770_mfco, Sp_122850_dzyf, Sp_122900_mkjc, Sp_122950_wqyr, Sp_123000_huqx, Sp_123050_kqiy, Sp_123100_kjoh, Sp_123440_ufpd, Sp_123900_ofde, Sp_124040_gyxo, Sp_124080_cxau, Sp_124160_mxyc, Sp_124320_mkxg, Sp_124340_pqut, Sp_124360_pdcp, Sp_125350_tjxn, Sp_125360_wakk, Sp_125370_nfns, Sp_125830_zdra, Sp_125840_wchp, Sp_126030_uyjs, Sp_126650_jjdj,
Sp_127351z4843, Sp_127351z4846, Sp_127351z4848, Sp_127351z4849, Sp_127351z4850, Sp_127351z4853, Sp_127360_xwcd, Sp_128800_guxj, Sp_128920_jkap, Sp_129120_exgt, Sp_129241z4914, Sp_129490_udou, Sp_129640_tzyq, Sp_129700_mytm, Sp_129710_tscq, Sp_129740_zedu, Sp_129790_sdim, Sp_130070_ygej, Sp_130240_jxjd, Sp_130541z4971, Sp_130590_atax, Sp_130670_nnsj, Sp_131290_rjfh, Sp_131330_pwyu, Sp_131450_frwo,
Sp_132280_cdhh, Sp_133040_zewt, Sp_133050_mfie, Sp_133100_zasx, Sp_133190_yqfx, Sp_134040_ztgy, Sp_134170_ezaf, Sp_134360_trya, Sp_134450_jzds, Sp_134530_wxzr, Sp_134690_agdq, Sp_134860_oztc, Sp_135410_uier, Sp_135670_kuxa, Sp_135710_jiya, Sp_135890_jdtt, Sp_136121z5193, Sp_136411z5204, Sp_136450_ctmc, Sp_136531z5213, Sp_136550_udsa, Sp_136920_axdy, Sp_137050_hjjp, Sp_137151z5246, Sp_137220_zkdn,
Sp_137230_jwhm, Sp_137270_redw, Sp_137280_acgk, Sp_137320_zint, Sp_137361z5255, Sp_137420_rxmt, Sp_137570_zhih, Sp_137571z5261, Sp_137731z5264, Sp_138150_nmfm, Sp_138180_qpfo, Sp_138211z5281, Sp_138360_nmcu, Sp_138700_rzmf, Sp_138920_snhz, Sp_139070_ezry, Sp_139080_gwju, Sp_139121z5321, Sp_139460_mfma, Sp_139480_opwz, Sp_139540_nzqd, Sp_139811z5344, Sp_139811z5349, Sp_139811z5355, Sp_139980_ffgr,
Sp_140230_deym, Sp_140770_qysu, Sp_140860_cwtn, Sp_140900_hiso, Sp_140911z5429, Sp_140911z5430, Sp_141080_afir, Sp_141160_urtg, Sp_141410_ptsp, Sp_142290_iiea, Sp_142391z5483, Sp_142470_mdzt, Sp_142830_cdpz, Sp_142870_nomu, Sp_143381z5529, Sp_143450_awpy, Sp_143500_sfod, Sp_143530_sxae, Sp_143540_gccf, Sp_143661z5543, Sp_143710_tszc, Sp_143751z5549, Sp_143900_sark, Sp_143940_hoya, Sp_144290_xgmr,
Sp_144311z5577, Sp_144551z5594, Sp_144840_adpq, Sp_144880_yhud, Sp_145130_akek, Sp_145380_jjxy, Sp_145621z5647, Sp_145770_caao, Sp_145861z5668, Sp_145900_natm, Sp_145920_fotd, Sp_146150_zkdp, Sp_146450_cexc, Sp_146460_tdkm, Sp_147150_ehsq, Sp_147260_ueqd, Sp_147300_ndrx, Sp_147330_uqun, Sp_147381z5744, Sp_147600_myea, Sp_148040_qqkw, Sp_148411z5796, Sp_148411z5797, Sp_148411z5799, Sp_148411z5805,
Sp_148411z5810, Sp_148411z5811, Sp_148590_gofh, Sp_148600_qtyy, Sp_148650_rufr, Sp_148660_gecg, Sp_148690_xaog, Sp_148790_wmfe, Sp_149100_mndx, Sp_149370_pzaq, Sp_149590_ayst, Sp_149610_swsu, Sp_149680_ahwk, Sp_149690_aoya, Sp_149900_angr, Sp_150100_jjou, Sp_150390_kput, Sp_150590_jesg, Sp_151341z5952, Sp_151801z5983, Sp_151801z5986, Sp_151801z5987, Sp_151801z5989, Sp_151801z5991, Sp_151880_payx,
Sp_152011z5995, Sp_152011z5998, Sp_152080_fohz, Sp_152110_cuyk, Sp_152351z6014, Sp_152460_apwm, Sp_152570_trzn, Sp_152580_qpzj, Sp_152770_cpku, Sp_153001z6038, Sp_153180_ezio, Sp_153370_kfez, Sp_153380_yixq, Sp_153480_qkxk, Sp_153620_ymmj, Sp_153760_kkwz, Sp_154100_ofhp, Sp_154170_nywa, Sp_154440_srtz, Sp_154730_oyuy, Sp_154740_sycp, Sp_154811z6122, Sp_154841z6123, Sp_154841z6124, Sp_154841z6129,
Sp_154841z6130, Sp_154841z6131, Sp_154841z6141, Sp_154841z6142, Sp_154841z6143, Sp_154841z6149, Sp_154841z6154, Sp_154841z6158, Sp_154841z6161, Sp_154841z6166, Sp_155181z6184, Sp_155190_zhtt, Sp_155231z6187, Sp_155480_iagh, Sp_155531z6204, Sp_155590_ucgq, Sp_155940_geqg, Sp_156101z6234, Sp_156101z6235, Sp_156101z6236, Sp_156101z6238, Sp_156101z6239, Sp_156101z6240, Sp_156101z6245, Sp_156101z6249,
Sp_156101z6250, Sp_156101z6253, Sp_156101z6254, Sp_156101z6264, Sp_156101z6271, Sp_156101z6272, Sp_156101z6273, Sp_156101z6274, Sp_156540_gwyi, Sp_157030_qagh, Sp_157060_qjtp, Sp_157341z6336, Sp_157341z6338, Sp_157341z6339, Sp_157341z6340, Sp_157341z6341, Sp_157341z6343, Sp_157341z6344, Sp_157350_hukt, Sp_157351z6347, Sp_157351z6348, Sp_157351z6349, Sp_157351z6354, Sp_157361z6358, Sp_157361z6360,
Sp_157361z6361, Sp_157361z6366, Sp_157361z6368, Sp_157361z6369, Sp_157361z6371, Sp_157361z6372, Sp_157361z6375, Sp_157361z6376, Sp_157361z6379, Sp_157361z6380, Sp_157361z6381, Sp_157361z6382, Sp_157361z6383, Sp_157361z6384, Sp_157361z6385, Sp_157390_gcto, Sp_157540_unnj, Sp_157910_nwto, Sp_158470_ayrd, Sp_158530_xgfh, Sp_158640_wsok, Sp_158710_qpzz, Sp_158761z6449, Sp_158811z6454, Sp_158811z6458,
Sp_158811z6459, Sp_158811z6460, Sp_158811z6477, Sp_158811z6506, Sp_158920_xttu, Sp_158961z6520, Sp_159170_zgmm, Sp_159180_fpcn, Sp_159721z6553, Sp_160341z6594, Sp_160681z6621, Sp_161460_yazc, Sp_161481z6655, Sp_161550_iucq, Sp_161651z6664, Sp_161660_zqgd, Sp_161990_stnk, Sp_162400_ydym, Sp_162480_epto, Sp_162670_hzuh, Sp_162671z6703, Sp_162840_gkqt, Sp_162960_ieoz, Sp_162971z6730, Sp_162971z6731,
Sp_163060_ynmk, Sp_163320_dafh, Sp_163330_ptsq, Sp_163530_soak, Sp_163760_tkwk, Sp_163811z6785, Sp_163811z6786, Sp_163811z6788, Sp_163811z6789, Sp_163811z6793, Sp_163811z6794, Sp_163811z6795, Sp_163811z6796, Sp_163811z6798, Sp_163811z6800, Sp_163811z6808, Sp_163811z6810, Sp_163811z6811, Sp_163811z6815, Sp_163811z6817, Sp_163811z6818, Sp_163811z6821, Sp_163811z6824, Sp_163811z6825, Sp_163811z6829,
Sp_163960_hucy, Sp_164060_uses, Sp_164281z6867, Sp_164281z6868, Sp_164281z6869, Sp_164281z6871, Sp_164281z6872, Sp_164281z6875, Sp_164281z6876, Sp_164281z6877, Sp_164281z6882, Sp_164281z6884, Sp_164281z6886, Sp_164281z6888, Sp_164281z6889, Sp_164281z6892, Sp_164281z6893, Sp_164290_ioqd, Sp_164291z6900, Sp_164291z6902, Sp_164291z6905, Sp_164291z6906, Sp_164291z6907, Sp_164291z6909, Sp_164291z6914,
Sp_164291z6917, Sp_164291z6919, Sp_164291z6920, Sp_164291z6921, Sp_164291z6922, Sp_164291z6923, Sp_164291z6924, Sp_164291z6925, Sp_164291z6927, Sp_164291z6929, Sp_164291z6930, Sp_164291z6934, Sp_164291z6935, Sp_164300_rugz, Sp_164301z6936, Sp_164301z6937, Sp_164301z6941, Sp_164301z6942, Sp_164301z6945, Sp_164301z6946, Sp_164301z6948, Sp_164301z6949, Sp_164301z6950, Sp_164301z6951, Sp_164301z6952,
Sp_164301z6953, Sp_164301z6954, Sp_164301z6956, Sp_164301z6957, Sp_164301z6960, Sp_164301z6961, Sp_164301z6969, Sp_164301z6971, Sp_164411z6978, Sp_164611z6989, Sp_164781z6999, Sp_164781z7000, Sp_164781z7006, Sp_164781z7007, Sp_164781z7009, Sp_164781z7010, Sp_164781z7011, Sp_164781z7013, Sp_164781z7014, Sp_164781z7020, Sp_164781z7022, Sp_164781z7024, Sp_164781z7025, Sp_164781z7026, Sp_164781z7027,
Sp_164791z7033, Sp_164791z7034, Sp_164791z7036, Sp_164791z7037, Sp_164791z7038, Sp_164801z7040, Sp_164801z7041, Sp_164801z7042, Sp_164801z7043, Sp_164801z7044, Sp_164801z7046, Sp_164801z7047, Sp_164801z7049, Sp_164801z7050, Sp_164801z7051, Sp_164801z7053, Sp_164801z7054, Sp_164801z7055, Sp_164801z7056, Sp_164801z7057, Sp_164801z7058, Sp_164801z7060, Sp_164801z7061, Sp_164801z7063, Sp_164801z7066,
Sp_164801z7067, Sp_164801z7068, Sp_164801z7072, Sp_164801z7073, Sp_164801z7074, Sp_164801z7076, Sp_164801z7078, Sp_164801z7081, Sp_164801z7085, Sp_164801z7087, Sp_164801z7088, Sp_164801z7091, Sp_164801z7095, Sp_164801z7096, Sp_164801z7097, Sp_164801z7099, Sp_164801z7100, Sp_164801z7101, Sp_164801z7106, Sp_164801z7107, Sp_164801z7109, Sp_164801z7113, Sp_164801z7114, Sp_164801z7115, Sp_164801z7116,
Sp_164801z7117, Sp_164801z7119, Sp_164801z7121, Sp_164801z7124, Sp_164801z7125, Sp_164801z7126, Sp_164801z7127, Sp_164801z7128, Sp_164801z7129, Sp_164920_emoj, Sp_164980_wzri, Sp_164990_hhwr, Sp_165160_xjwe, Sp_165300_igti, Sp_165390_zaew, Sp_165720_otsh, Sp_165841z7189, Sp_165850_qjux, Sp_165851z7196, Sp_165851z7197, Sp_165851z7199, Sp_165851z7200, Sp_165851z7202, Sp_165851z7203, Sp_165851z7204,
Sp_165851z7205, Sp_165851z7206, Sp_165851z7211, Sp_165851z7212, Sp_165851z7214, Sp_165901z7223, Sp_166171z7241, Sp_166171z7242, Sp_166321z7254, Sp_166570_usfs, Sp_166641z7279, Sp_166790_goce, Sp_167161z7297, Sp_167261z7298, Sp_167261z7299, Sp_167261z7300, Sp_167261z7301, Sp_167261z7302, Sp_167271z7310, Sp_167271z7313, Sp_167271z7316, Sp_167271z7318, Sp_167271z7321, Sp_167271z7323, Sp_167271z7324,
Sp_167271z7326, Sp_167271z7330, Sp_167271z7332, Sp_167271z7335, Sp_167350_oeux, Sp_167730_cngi, Sp_167780_haik, Sp_168321z7387, Sp_168390_nkxx, Sp_168550_osxd, Sp_169040_hhjy, Sp_169270_jhmt, Sp_169280_chng, Sp_169340_gtah, Sp_169610_zwpj, Sp_169771z7450, Sp_169771z7452, Sp_169820_qrsr, Sp_170021z7472, Sp_170031z7474, Sp_171090_izrt, Sp_171291z7525, Sp_171291z7527, Sp_171291z7529, Sp_171291z7532,
Sp_171291z7533, Sp_171291z7535, Sp_171291z7536, Sp_171291z7540, Sp_171291z7543, Sp_171301z7547, Sp_171301z7548, Sp_171301z7549, Sp_171301z7550, Sp_171301z7551, Sp_171301z7552, Sp_171301z7553, Sp_171301z7559, Sp_171301z7561, Sp_171301z7562, Sp_171301z7565, Sp_171301z7567, Sp_171370_xsqw, Sp_171481z7585, Sp_171501z7588, Sp_171501z7590, Sp_171501z7592, Sp_171501z7597, Sp_171501z7598, Sp_171501z7599,
Sp_171501z7602, Sp_171501z7604, Sp_171501z7606, Sp_171641z7612, Sp_171641z7613, Sp_171651z7614, Sp_171651z7627, Sp_171651z7628, Sp_171651z7629, Sp_171651z7631, Sp_171651z7635, Sp_171651z7636, Sp_171651z7637, Sp_171651z7638, Sp_171651z7642, Sp_171651z7643, Sp_171651z7644, Sp_171651z7647, Sp_171651z7649, Sp_171651z7651, Sp_171651z7652, Sp_171651z7653, Sp_171651z7654, Sp_171651z7655, Sp_171651z7656,
Sp_171811z7673, Sp_171811z7675, Sp_171821z7676, Sp_171821z7678, Sp_172121z7693, Sp_172130_mkfj, Sp_172140_itqn, Sp_172211z7699, Sp_172260_ueis, Sp_172360_cszh, Sp_172671z7731, Sp_172790_paum, Sp_172811z7738, Sp_172980_wdxy, Sp_173030_cchg, Sp_173220_qxoi, Sp_173440_noph, Sp_173461z7778, Sp_173510_edrr, Sp_173561z7790, Sp_174021z7823, Sp_174021z7824, Sp_174021z7826, Sp_174021z7828, Sp_174021z7830,
Sp_174021z7833, Sp_174021z7837, Sp_174021z7842, Sp_174021z7843, Sp_174021z7844, Sp_174021z7846, Sp_174021z7849, Sp_174021z7850, Sp_174021z7851, Sp_174021z7853, Sp_174021z7857, Sp_174021z7862, Sp_174021z7865, Sp_174031z7871, Sp_174230_idom, Sp_174370_qftm, Sp_174490_dgxn, Sp_174770_gwqa, Sp_174810_cpww, Sp_174841z7927, Sp_174851z7929, Sp_174890_kiax, Sp_175250_zfot, Sp_175270_fqyt, Sp_175420_ayyz,
Sp_175630_upjm, Sp_176041z7996, Sp_176041z7997, Sp_176041z8000, Sp_176041z8001, Sp_176041z8002, Sp_176041z8003, Sp_176041z8005, Sp_176041z8010, Sp_176041z8011, Sp_176440_onxp, Sp_176820_rife, Sp_177100_gthh, Sp_177380_ztxy, Sp_177971z8119, Sp_178041z8123, Sp_178251z8142, Sp_178520_pyyn, Sp_178571z8154, Sp_178580_odqn, Sp_178610_gmim, Sp_178711z8161, Sp_178720_yexn, Sp_178911z8173, Sp_178991z8175,
Sp_179150_azit, Sp_179411z8193, Sp_179411z8194, Sp_179411z8195, Sp_179411z8196, Sp_179411z8197, Sp_179411z8198, Sp_179411z8199, Sp_179411z8200, Sp_179411z8202, Sp_179411z8204, Sp_179411z8205, Sp_179411z8206, Sp_179411z8207, Sp_179411z8208, Sp_179510_xfpp, Sp_179871z8249, Sp_180011z8257, Sp_180011z8258, Sp_180011z8263, Sp_180011z8264, Sp_180011z8265, Sp_180011z8266, Sp_180011z8267, Sp_180011z8278
